Organism: Pseudorhizobium banfieldiae. Proteins placed by automatic annotation (unreviewed entries).

Member: UDP-N-acetylglucosamine diphosphorylase (EC 2.7.7.23); glucosamine-1-phosphate N-acetyltransferase (EC 2.3.1.157). Genes: glmU (NT26_1820, L0NF77)
  N-acetyl-alpha-D-glucosamine 1-phosphate + UTP + H(+) = UDP-N-acetyl-alpha-D-glucosamine + diphosphate [RHEA:13509]
  alpha-D-glucosamine 1-phosphate + acetyl-CoA = N-acetyl-alpha-D-glucosamine 1-phosphate + CoA + H(+) [RHEA:13725]
Member: UDP-3-O-(3-hydroxymyristoyl)glucosamine N-acyltransferase (EC 2.3.1.191). Genes: lpxD (NT26_1607, L0NEU7)
  a UDP-3-O-[(3R)-3-hydroxyacyl]-alpha-D-glucosamine + a (3R)-hydroxyacyl-[ACP] = a UDP-2-N,3-O-bis[(3R)-3-hydroxyacyl]-alpha-D-glucosamine + holo-[ACP] + H(+) [RHEA:53836]

Pathway: LPS lipid A biosynthesis (bacterial outer membrane biogenesis) in Pseudorhizobium banfieldiae.
